Gut microbiome atlas model msp_1020: Exchange and demand reactions
Organism: unclassified Lachnospiraceae (metagenomic species pangenome msp_1020)
138 reactions.

Boundary reactions, boundary, both ways: Cl-; Cu2+; Mg; Ca2+; H2O; H2; Fe2+; fe3; L-Alanine; L-Arginine; L-Asparagine; L-Aspartate; L-Cysteine; L-Glutamate; L-Glutamine; L-Histidine; L-Isoleucine; L-Leucine; L-Lysine; L-Methionine; L-Phenylalanine; L-Threonine; L-Tryptophan; L-Tyrosine; L-Valine; Glycine; L-Proline; Mn2+; Co2+; Folate; H+; Zn2+; L-Serine.
Boundary reactions, boundary, enters the system: Sulfate; Phosphate; D-Glucose; Adenosine; AMP; Deoxyadenosine; Deoxycytidine; D-Ribose; Heme; HYXN; Inosine; LACT; L-Arabinose; Maltose; Niacin; Pyridoxal; Riboflavin; Sucrose; Thymidine; Uracil; Uridine; PAN; D-Fructose; D-Mannose; beta D-Galactose; Starch; Melibiose; Sulfite.
Boundary reactions, boundary, closed by default: NH3; Nitrite; O2; Allantoin; Amylotriose; BIOT; Cytidine; Cytosine; D-Alanine; Deoxyguanosine; Deoxyinosine; Deoxyuridine; D-Serine; Glycerol; GSH; Guanine; Homocysteine; L-Inositol; Ornithine; PPi; XAN; (R)-3-Hydroxybutanoate; 5'-Deoxyadenosine; Calomide; Cbl; Citrate; Cys-Gly; Glycolaldehyde; Maltohexaose; Methanol; N-Acetyl-D-glucosamine; PM; Putrescine; Sorbitol; Spermidine; Taurine; Thiamin; Oxidized glutathione; Adenine; Nicotinamide; 4-Hydroxybenzoate; D-Glutamate; N-Acetyl-D-mannosamine; Siroheme; Selenate; Menaquinone 7; 2-Demethylmenaquinone 8; Menaquinone 8; Ubiquinone-8; ABEE; Neu5Ac; Nicotinamide ribonucleotide; 1,2-Diacyl-sn-glycerol dioctadecanoyl; Oxalate; L-Fucose; Arabinan; Amylose; Melitose; H2O2; NO.
Boundary reactions, boundary, leaves the system: Biomass; Butyrate; D-Lactate; Ethanol; Formate; L-Lactate; Propionate; CO2; Acetate; Succinate; (S,S)-2,3-Butanediol; H2S; Acetaldehyde; Acetoacetate; Fumarate; indol; Isovaleric acid.